AGORA2 Klebsiella variicola KV321 ZB100000: Nitrogen metabolism
Organism: Klebsiella variicola KV321 ZB100000
3 reactions and 4 genes.
Reactions are grouped by the subsystem they have in other AGORA2 strains.

reaction | equation | compartment | EC | gene rule | PMID
NIT_n1p4: Nitrogenase | 16 ATP + 8 Reduced ferredoxin + 16 Water + 2 Nitrogen => 16 ADP + 8 Oxidized ferredoxin + 2 Hydrogen + 12 proton + 4 Ammonium + 16 hydrogenphosphate | cytoplasm | 1.19.6.1 | A4A81_RS08205 or A4A81_RS08200 or A4A81_RS08210 | -
NODOx: nitric oxide dioxygenase | Nicotinamide adenine dinucleotide - reduced + 2 Nitric oxide + 2 O2 => proton + Nicotinamide adenine dinucleotide + 2 Nitrate | cytoplasm | 1.14.12.17 | A4A81_RS15695 | -
NODOy: nitric oxide dioxygenase | Nicotinamide adenine dinucleotide phosphate - reduced + 2 Nitric oxide + 2 O2 => proton + Nicotinamide adenine dinucleotide phosphate + 2 Nitrate | cytoplasm | 1.14.12.17 | A4A81_RS15695 | -

Genes: A4A81_RS08205, A4A81_RS08200, A4A81_RS08210, A4A81_RS15695